Agmatine biosynthesis in Limisphaera ngatamarikiensis

Class: Amine and polyamine biosynthesis. Proteins placed by automatic annotation (unreviewed entries).

Sub-pathway: agmatine from L-arginine
Step 1 of 1: arginine decarboxylase (EC 4.1.1.19). Genes: speA (G4L39_11350, A0A6M1RWZ8)
  L-arginine + H(+) = agmatine + CO2 [RHEA:17641]
